Protein homeostasis > protein quality control > Hsp90 chaperone system
Aquilegia oxysepala, MapMan bin assignment (PLAZA 5.0)

Identifier: 19.1.6
Parent bin: Protein homeostasis > protein quality control
Child terms with annotated genes: Protein homeostasis > protein quality control > Hsp90 chaperone system > chaperone (Hsp90) (8); Protein homeostasis > protein quality control > Hsp90 chaperone system > Hsp90-co-chaperone (P23) (4); Protein homeostasis > protein quality control > Hsp90 chaperone system > Hsp90-co-chaperone (SGT1) (1)

Protein homeostasis > protein quality control > Hsp90 chaperone system > chaperone (Hsp90) (8):
Aqoxy3G02717, Aqoxy1G02739, Aqoxy6G02232, Aqoxy152s001, Aqoxy1G02465, Aqoxy3G03774, Aqoxy1G01128, Aqoxy1G02141

Protein homeostasis > protein quality control > Hsp90 chaperone system > Hsp90-co-chaperone (P23) (4):
Aqoxy2G02972, Aqoxy5G04180, Aqoxy5G00739, Aqoxy1G00537

Protein homeostasis > protein quality control > Hsp90 chaperone system > Hsp90-co-chaperone (SGT1) (1):
Aqoxy7G00196
